Mannose type O-glycan biosynthesis - Sclerotinia sclerotiorum
KEGG pathway ssl00515
Organism: Sclerotinia sclerotiorum (Eukaryotes > Fungi > Ascomycetes > Leotiomycetes)
The steps and any description are KEGG's general ones. This genome's genes are matched to them by orthology.
Class: Metabolism > Glycan biosynthesis and metabolism

Reactions
  Dolichyl phosphate D-mannose + [Protein]-L-serine => (Man)1 (Ser/Thr)1. Dolichyl phosphate D-mannose + [Protein]-L-serine <=> Dolichyl phosphate + G13027 (R07620, EC 2.4.1.109). Catalysed by dolichyl-phosphate-mannose-protein mannosyltransferase: SS1G_01831, SS1G_04027, SS1G_07619.
